AGORA2 Fusobacterium necrogenes NCTC10723: Plant polysaccharide degradation
Organism: Fusobacterium necrogenes NCTC10723
3 reactions and 1 gene.

reaction | equation | compartment | EC | gene rule | PMID
GALS3: a-galactosidase (melibiose) | Water + Melibiose -> D-Galactose + D-glucose | cytosol | 3.2.1.22 | Fusobacterium_necrogenes_NCTC10723__.RAST.CDS.950 | -
STYSGH: a-galactosidase (stachyose) | Water + Stachyose <-> D-Galactose + Raffinose | cytosol | 3.2.1.22 | Fusobacterium_necrogenes_NCTC10723__.RAST.CDS.950 | -
RAFGH: Raffinose galactohydrolase | Water + Raffinose -> D-Galactose + Sucrose | cytosol | 3.2.1.22 | Fusobacterium_necrogenes_NCTC10723__.RAST.CDS.950 | -